A KEGG organism pathway
Organism: Sellimonas catena (Prokaryotes > Bacteria > Clostridia > Sellimonas)
Genes are placed on KEGG's reference pathway by orthology. The organism may not use every step.
Only part of this genome's gene assignments is listed here.

Reaction sequence 1 (genes listed for only part of it):
1. D-Glucose 1-phosphate => dTDP-glucose. dTTP + D-Glucose 1-phosphate <=> Diphosphate + dTDP-glucose (R02328, EC 2.7.7.24). Catalysed by glucose-1-phosphate thymidylyltransferase: rfbA (ACI3DN_12640).
2. dTDP-glucose => dTDP-4-oxo-6-deoxy-D-glucose. dTDP-glucose <=> dTDP-4-oxo-6-deoxy-D-glucose + H2O (R06513, EC 4.2.1.46). Catalysed by dTDP-glucose 4,6-dehydratase: rfbB (ACI3DN_12635).
3. dTDP-4-oxo-6-deoxy-D-glucose <=> dTDP-4-dehydro-beta-L-rhamnose (R06514, EC 5.1.3.13). Catalysed by dTDP-4-dehydrorhamnose 3,5-epimerase: rfbC (ACI3DN_12625).
4. dTDP-4-dehydro-beta-L-rhamnose => dTDP-L-rhamnose. Reaction R02777.

Further reactions:
  UDP-2-acetamido-2-deoxy-alpha-D-ribo-hex-3-uluronate => UDP-2-acetamido-3-amino-2,3-dideoxy-alpha-D-glucuronate. UDP-2-acetamido-2-deoxy-alpha-D-ribo-hex-3-uluronate + L-Glutamate <=> UDP-2-acetamido-3-amino-2,3-dideoxy-alpha-D-glucuronate + 2-Oxoglutarate (R10141, EC 2.6.1.98). Catalysed by UDP-2-acetamido-2-deoxy-ribo-hexuluronate aminotransferase: ACI3DN_09210.

This pathway is O-Antigen nucleotide sugar biosynthesis - Sellimonas catena.
KEGG pathway scaz00541
Class: Metabolism > Glycan biosynthesis and metabolism

Modules complete in this genome:
  dTDP-L-Rha biosynthesis, Glc-1P => dTDP-L-Rha (M00793)
